# Treponema pallidum UAB203i

Carbohydrate-active enzymes of this genome, by CAZy family (locus or protein name [GenBank protein]).
Taxonomy ID: 160
Lineage: cellular organisms; Bacteria; Pseudomonadati; Spirochaetota; Spirochaetia; Treponematales; Treponemataceae; Treponema
Glycoside Hydrolases (GH) in 5 proteins; GlycosylTransferases (GT) in 5 proteins; Carbohydrate-Binding Modules (CBM) in 7 proteins

GH23 (1): KEA51_00210 [QUK59095.1]
GH23+CBM50+CBM50 (1): KEA51_03110 [QUK58699.1]
GH57 (2): KEA51_00760 [QUK59191.1]; KEA51_01775 [QUK59362.1]
GH63 (1): KEA51_04615 [QUK58964.1]
GT26 (1): KEA51_01410 [QUK59301.1]
GT28 (1): KEA51_02600 (MurG) [QUK59504.1]
GT51 (1): KEA51_03535 [QUK58769.1]
GT119 (2): KEA51_02480 (RodA) [QUK59487.1]; KEA51_01920 (FtsW) [QUK59388.1]
CBM50 (4): KEA51_00205 [QUK59094.1]; KEA51_01315 [QUK59286.1]; KEA51_00800 [QUK59199.1]; KEA51_03540 [QUK59559.1]
CBM50+CBM50 (2): KEA51_02195 [QUK59438.1]; KEA51_04295 [QUK58909.1]